A KEGG organism pathway
Organism: Nomia melanderi (Alkali bee) (Eukaryotes > Animals > Insects > Hymenoptera)
Derived from the reference map by orthology, which does not show that the pathway is active here.

Interactions and regulation (reference wiring, genes placed by orthology)
  ed binds ed.
  ed binds 116428897 [ACTB_G1].
  116428897 [ACTB_G1] indirectly inhibits wts.
  116430498 [CSNK1E] activates ft by phosphorylation.
  ft indirectly inhibits dachs.
  ft activates 116429692 [EX].
  dachs inhibits wts.
  116429692 [EX] binds Mer.
  116429692 [EX] activates hpo.
  Mer binds kibra.
  Mer activates 116427385 [SAV1].
  kibra activates 116427385 [SAV1].
  hpo activates wts and mats by phosphorylation.
  lft activates ft.
  l(2)gl inhibits aPKC.
  aPKC indirectly activates Rassf.
  Rassf inhibits hpo.
  wgn indirectly activates bsk.
  bsk indirectly inhibits wts.
  116433997 [RERE] binds ft.
  app indirectly activates dachs.
  scalloped induces expression of CycE, Myc, 116429692 [EX], kibra, crb, dally, wg, vn and 116424019 [KRN].
  crb binds crb.
  crb activates 116429692 [EX].
  jub inhibits 116427385 [SAV1] and wts.

Genes
  lft (116429364): protein limb expression 1 homolog [K16673]
  ft (116430005): cadherin-related tumor suppressor [K16669]
  116430498: casein kinase I-like isoform X1 [K08960; EC 2.7.11.1]
  116433997: arginine-glutamic acid dipeptide repeats protein-like [K05628]
  app (116424071): palmitoyltransferase app isoform X1 [K16675; EC 2.3.1.225]
  Zyx (116432769): thyroid receptor-interacting protein 6 isoform X1 [K16676]
  dachs (116424090): unconventional myosin-IXb [K16677]
  l(2)gl (116430463): lethal(2) giant larvae protein homolog 1 isoform X1 [K06094]
  aPKC (116425349): atypical protein kinase C [K06069; EC 2.7.11.13]
  Rassf (116432823): ras association domain-containing protein 4 [K09851]
  mts (116425201): serine/threonine-protein phosphatase 2A catalytic subunit alpha isoform [K04382; EC 3.1.3.16]
  Pp2A-29B (116433503): serine/threonine-protein phosphatase 2A 65 kDa regulatory subunit A alpha isoform isoform X1 [K03456]
  tws (116433450): serine/threonine-protein phosphatase 2A 55 kDa regulatory subunit B beta isoform isoform X1 [K04354]
  wgn (116429193): tumor necrosis factor receptor superfamily member wengen [K16679]
  bsk (116434870): stress-activated protein kinase JNK [K04440; EC 2.7.11.24]
  ed (116425567): hemicentin-1 [K16680]
  116428897: actin-5C [K05692]
  crb (116427735): protein crumbs isoform X1 [K16681]
  116424885: partitioning defective 3 homolog [K04237]
  par-6 (116429670): partitioning defective protein 6 [K06093]
  116435093: uncharacterized protein LOC116435093 [K06091]
  jub (116424873): LIM domain-containing protein jub [K16682]
  scrib (116432387): LOW QUALITY PROTEIN: protein scribble homolog [K16175]
  dlg1 (116425131): disks large homolog 4 isoform X1 [K12076]
  Dlg5 (116424296): disks large homolog 5-like isoform X1 [K24050]
  116429692: LOW QUALITY PROTEIN: protein expanded-like [K16683]
  Mer (116425750): merlin isoform X1 [K16684]
  kibra (116425304): protein kibra isoform X1 [K16685]
  hpo (116428429): serine/threonine-protein kinase 3 isoform X1 [K04412]
  116427385: scaffold protein salvador isoform X1 [K16686]
  wts (116432391): serine/threonine-protein kinase LATS1-like [K08791; EC 2.7.11.1]
  mats (116424436): MOB kinase activator 1B isoform X1 [K06685]
  14-3-3zeta (116433627): 14-3-3 protein zeta isoform X1 [K16197]
  14-3-3epsilon (116426746): 14-3-3 protein epsilon [K06630]
  Mad (116432401): protein mothers against dpp [K04676]
  scalloped (116425363): transcriptional enhancer factor TEF-1 isoform X1 [K09448]
  CycE (116429363): G1/S-specific cyclin-E1 [K06626]
  Myc (116425427): protein L-Myc-1b isoform X1 [K04377]
  dally (116424212): division abnormally delayed protein [K02306]
  wg (116433951): protein Wnt-1 [K03209]
  vn (116432555): protein vein isoform X1 [K16690]
  116424019: protein spitz-like [K16691]

This pathway is Hippo signaling pathway - fly - Nomia melanderi (Alkali bee).
KEGG pathway nmea04391
Class: Environmental Information Processing > Signal transduction
